One subsystem of AGORA2 Blautia luti ERR2221098, a genome-scale metabolic model of Blautia luti ERR2221098, version 2.01: 3 reactions and 4 genes.

1. prephenate dehydrogenase, EC 1.3.1.12
   NAD+ + Prephenate → 3-(4-hydroxyphenyl)pyruvate + CO2 + NADH  (cytosol)
   Genes: ERR2221098.contigs.RAST.CDS.3034
   MetaNetX MNXR4402

2. Tyrosine Transaminase, EC 2.6.1.1, 2.6.1.5, 2.6.1.57, 2.6.1.9
   2-Oxoglutarate + L-tyrosine ⇌ 3-(4-hydroxyphenyl)pyruvate + L-glutamate  (cytosol)
   Genes: (ERR2221098.contigs.RAST.CDS.3774 or ERR2221098.contigs.RAST.CDS.2202) or ERR2221098.contigs.RAST.CDS.3774 or (unknown gene and ERR2221098.contigs.RAST.CDS.3383)
   KEGG R00734; MetaNetX MNXR105000

3. PrephenateNADP+ oxidoreductase(decarboxylating), EC 1.3.1.13
   NADP+ + Prephenate → 3-(4-hydroxyphenyl)pyruvate + CO2 + NADPH  (cytosol)
   Genes: ERR2221098.contigs.RAST.CDS.3034
   MetaNetX MNXR4403

Genes: ERR2221098.contigs.RAST.CDS.3034, ERR2221098.contigs.RAST.CDS.3774, ERR2221098.contigs.RAST.CDS.2202, ERR2221098.contigs.RAST.CDS.3383

Subsystem: Tyrosine metabolism